Tetrapyrrole biosynthesis I

Organism: Lathyrus sativus
Source: Plant Reactome R-LST-4827054; GO: tetrapyrrole biosynthetic process (GO:0033014)

Inferred computationally, by protein orthology, from the curated rice pathway; names of forms and residue numbers follow that pathway's proteins.

Part of: Cofactor biosyntheses

Steps in order:

1. glutamate-1-semialdehyde 2,1-aminomutase
Inputs: glutamate-1-semialdehyde
Outputs: 5-amino-levulinate
Compartment: plastid stroma
Enzyme or catalyst: gene-LATHSAT_LOCUS22170, glutamate-1-semialdehyde 2,1-aminomutase activity (EC 5.4.3.8)
Where:
  glutamate-1-semialdehyde = (S)-4-amino-5-oxopentanoic acid
  5-amino-levulinate = 5-ammoniolevulinate
Followed by: step 2

2. porphobilinogen synthase
Inputs: 2 5-amino-levulinate
Outputs: PBG + 2 H2O
Compartment: plastid stroma
Enzyme or catalyst: gene-LATHSAT_LOCUS20437, porphobilinogen synthase activity (EC 4.2.1.24)
Where:
  PBG = porphobilinogen(1-)
Followed by: step 3

3. hydroxymethylbilane synthase
Inputs: 4 PBG + H2O
Outputs: 4 NH3 + HMBL
Compartment: plastid stroma
Enzyme or catalyst: gene-LATHSAT_LOCUS29081, hydroxymethylbilane synthase activity (EC 2.5.1.61)
Where:
  HMBL = preuroporphyrinogen(8-)
Followed by: step 4

4. uroporphyrinogen-III synthase
Inputs: HMBL
Outputs: H2O + uroporphyrinogen-III
Compartment: plastid stroma
Enzyme or catalyst: gene-LATHSAT_LOCUS21230, uroporphyrinogen-III synthase activity (EC 4.2.1.75)

Members (4): gene-LATHSAT_LOCUS20437, gene-LATHSAT_LOCUS21230, gene-LATHSAT_LOCUS22170, gene-LATHSAT_LOCUS29081